# Pyruvate metabolism - Pasteurella aerogenes
KEGG pathway paet00620
Organism: Pasteurella aerogenes (Prokaryotes > Bacteria > other Gammaproteobacteria > unclassified Pasteurellaceae)
The steps and any description are KEGG's general ones. This genome's genes are matched to them by orthology.
Class: Metabolism > Carbohydrate metabolism

Pyruvate oxidation, pyruvate => acetyl-CoA (module M00307, complete in this genome):
Step 1: Pyruvate + Thiamin diphosphate => 2-(alpha-Hydroxyethyl)thiamine diphosphate. Pyruvate + Thiamin diphosphate <=> 2-(alpha-Hydroxyethyl)thiamine diphosphate + CO2 (R00014, EC 1.2.4.1). Catalysed by pyruvate dehydrogenase E1 component: aceE (NCTC13378_00624).
Step 2: 2-(alpha-Hydroxyethyl)thiamine diphosphate + Enzyme N6-(lipoyl)lysine <=> [Dihydrolipoyllysine-residue acetyltransferase] S-acetyldihydrolipoyllysine + Thiamin diphosphate (R03270, EC 1.2.4.1). Catalysed by pyruvate dehydrogenase E1 component: aceE.
Step 3: [Dihydrolipoyllysine-residue acetyltransferase] S-acetyldihydrolipoyllysine <=> Acetyl-CoA + Enzyme N6-(dihydrolipoyl)lysine. Acetyl-CoA + Enzyme N6-(dihydrolipoyl)lysine <=> CoA + [Dihydrolipoyllysine-residue acetyltransferase] S-acetyldihydrolipoyllysine (R02569, EC 2.3.1.12). Catalysed by pyruvate dehydrogenase E2 component (dihydrolipoyllysine-residue acetyltransferase): aceF (NCTC13378_00625).
  Alternative to steps 1-3: Pyruvate => Acetyl-CoA. Pyruvate + CoA + NAD+ <=> Acetyl-CoA + CO2 + NADH + H+ (R00209, EC 1.2.1.104). Catalysed by pyruvate dehydrogenase E1 component: aceE; dihydrolipoyl dehydrogenase: lpd (NCTC13378_00626); pyruvate dehydrogenase E2 component (dihydrolipoyllysine-residue acetyltransferase): aceF.
Step 4: Enzyme N6-(dihydrolipoyl)lysine <=> Enzyme N6-(lipoyl)lysine. Enzyme N6-(dihydrolipoyl)lysine + NAD+ <=> Enzyme N6-(lipoyl)lysine + NADH + H+ (R07618, EC 1.8.1.4). Catalysed by dihydrolipoyl dehydrogenase: lpd.

Further reactions:
  Acetyl-CoA + Formate <=> Pyruvate. Acetyl-CoA + Formate <=> CoA + Pyruvate (R00212, EC 2.3.1.54). Catalysed by formate C-acetyltransferase: pflB (NCTC13378_01436).
  Acetate <=> Acetyl adenylate. ATP + Acetate <=> Diphosphate + Acetyl adenylate (R00316, EC 6.2.1.1). Catalysed by acetyl-CoA synthetase: acsA (NCTC13378_00373).
  Acetyl adenylate <=> Acetyl-CoA. Acetyl adenylate + CoA <=> AMP + Acetyl-CoA (R00236, EC 6.2.1.1). Catalysed by acetyl-CoA synthetase: acsA.
  Ethanol <=> Acetaldehyde. Ethanol + NADP+ <=> Acetaldehyde + NADPH + H+ (R00746, EC 1.1.1.2). Catalysed by alcohol/geraniol dehydrogenase (NADP+): adhC2 (NCTC13378_00701).
  Acetaldehyde <=> Acetyl-CoA. Acetaldehyde + CoA + NAD+ <=> Acetyl-CoA + NADH + H+ (R00228, EC 1.2.1.10). Catalysed by acetaldehyde dehydrogenase / alcohol dehydrogenase: adhE_1 (NCTC13378_01777).
  Ethanol <=> Acetaldehyde. Ethanol + NAD+ <=> Acetaldehyde + NADH + H+ (R00754, EC 1.1.1.1). Catalysed by S-(hydroxymethyl)glutathione dehydrogenase / alcohol dehydrogenase: idnD_2 (NCTC13378_01248); acetaldehyde dehydrogenase / alcohol dehydrogenase: adhE_1.

Compounds on the reference map, across all species:
Pyruvate; Acetyl-CoA; Acetate; Oxaloacetate; Succinate; Formate; Thiamin diphosphate; Phosphoenolpyruvate; Malonyl-CoA; Acetaldehyde; Fumarate; (S)-Malate; (S)-Lactate; Acetyl phosphate; (R)-Lactate; Acetoacetyl-CoA; (S)-Lactaldehyde; Ethanol; Methylglyoxal; (R)-Lactaldehyde; (R)-2-Hydroxybutane-1,2,4-tricarboxylate; (R)-2-Ethylmalate; alpha-Isopropylmalate; Acetylenedicarboxylate; (R)-S-Lactoylglutathione; 2-Hydroxyethylenedicarboxylate; 2-(alpha-Hydroxyethyl)thiamine diphosphate; Acetyl adenylate; 2-Propylmalate; Enzyme N6-(lipoyl)lysine; Enzyme N6-(dihydrolipoyl)lysine; [Dihydrolipoyllysine-residue acetyltransferase] S-acetyldihydrolipoyllysine

Modules complete in this genome:
  Phosphate acetyltransferase-acetate kinase pathway, acetyl-CoA => acetate (M00579)
  CAM (Crassulacean acid metabolism), dark (M00168)
  Pyruvate oxidation, pyruvate => acetyl-CoA (M00307)

Related pathways:
  Glycolysis / Gluconeogenesis; Citrate cycle (TCA cycle); Fatty acid biosynthesis; Alanine, aspartate and glutamate metabolism; Glycine, serine and threonine metabolism; Valine, leucine and isoleucine biosynthesis; Lysine biosynthesis; Glyoxylate and dicarboxylate metabolism; Propanoate metabolism; Butanoate metabolism; Nicotinate and nicotinamide metabolism
